# C5-Branched dibasic acid metabolism - Spathaspora passalidarum
KEGG pathway spaa00660
Organism: Spathaspora passalidarum (Eukaryotes > Fungi > Ascomycetes > Pichiomycetes)
Projected from a reference pathway through KEGG orthologs, so not all of it need apply to this organism.
Class: Metabolism > Carbohydrate metabolism

[Reactions]
- D-erythro-3-Methylmalate <=> 2-Oxobutanoate. 2-Oxobutanoate + CO2 + NADH + H+ <=> D-erythro-3-Methylmalate + NAD+ (R00994, EC 1.1.1.85). Catalysed by 3-isopropylmalate dehydrogenase: SPAPADRAFT_63812.
- Pyruvate => (S)-2-Acetolactate. (S)-2-Acetolactate + CO2 <=> 2 Pyruvate (R00226, EC 2.2.1.6). Catalysed by acetolactate synthase I/II/III large subunit: ILV2 (SPAPADRAFT_62046); acetolactate synthase I/III small subunit: SPAPADRAFT_62651.
